Organism: Brassica rapa
Source: MapMan bin assignment (PLAZA 5.0)

Genes assigned to this bin (2):
- BraA06t23676Z
- BraA08t32819Z

MapMan bin: Secondary metabolism > phenolics > flavonoid biosynthesis > polyketide/acetate pathway > acetyl-CoA carboxylase (ACC)
Identifier: 9.2.2.1.4
Parent bin: Secondary metabolism > phenolics > flavonoid biosynthesis > polyketide/acetate pathway
